A KEGG organism pathway
Organism: Legionella pneumophila Corby (Prokaryotes > Bacteria > other Gammaproteobacteria > Legionella)
Genes are placed on KEGG's reference pathway by orthology. The organism may not use every step.

Genes:
  rpoB (LPC_3021): DNA-directed RNA polymerase beta subunit [K03043; EC 2.7.7.6]
  LPC_3020: hypothetical protein [K03046; EC 2.7.7.6]
  rpoA (LPC_2990): DNA-directed RNA polymerase alpha subunit RpoA [K03040; EC 2.7.7.6]
  rpoZ (LPC_1493): RNA polymerase omega subunit [K03060; EC 2.7.7.6]

This pathway is RNA polymerase - Legionella pneumophila Corby.
KEGG pathway lpc03020
Class: Genetic Information Processing > Transcription
